Wybutosine-tRNA(Phe) biosynthesis in Toxostoma redivivum

Class: tRNA modification. Proteins placed by automatic annotation (unreviewed entries).

Member: tRNA 4-demethylwyosine synthase (AdoMet-dependent) (EC 4.1.3.44). Genes: Tyw1 (TOXRED_R09985, A0A7K5J110)
  N(1)-methylguanosine(37) in tRNA(Phe) + pyruvate + S-adenosyl-L-methionine = 4-demethylwyosine(37) in tRNA(Phe) + 5'-deoxyadenosine + L-methionine + CO2 + H2O [RHEA:36347]
Member: tRNA(Phe) 7-[(3-amino-3-carboxypropyl)-4-demethylwyosine(37)-N(4)]-methyltransferase (EC 2.1.1.282). Genes: Tyw3 (TOXRED_R13257, A0A7K5IQL7)
  4-demethyl-7-[(3S)-3-amino-3-carboxypropyl]wyosine(37) in tRNA(Phe) + S-adenosyl-L-methionine = 7-[(3S)-3-amino-3-carboxypropyl]wyosine(37) in tRNA(Phe) + S-adenosyl-L-homocysteine + H(+) [RHEA:36635]
Member: tRNA(Phe) {7-[3-amino-3-(methoxycarbonyl)propyl]wyosine(37)-N}-methoxycarbonyltransferase (EC 2.3.1.231); tRNA(Phe) [7-(3-amino-3-carboxypropyl)wyosine(37)-O]-methyltransferase (EC 2.1.1.290). Genes: Lcmt2 (TOXRED_R07336, A0A7K5J2X8)
  7-[(3S)-(3-amino-3-methoxycarbonyl)propyl]wyosine(37) in tRNA(Phe) + S-adenosyl-L-methionine + CO2 = wybutosine(37) in tRNA(Phe) + S-adenosyl-L-homocysteine + 2 H(+) [RHEA:37119]
  7-[(3S)-3-amino-3-carboxypropyl]wyosine(37) in tRNA(Phe) + S-adenosyl-L-methionine = 7-[(3S)-(3-amino-3-methoxycarbonyl)propyl]wyosine(37) in tRNA(Phe) + S-adenosyl-L-homocysteine [RHEA:36903]
